L-arginine biosynthesis in Aliikangiella coralliicola

Class: Amino-acid biosynthesis. Proteins placed by automatic annotation (unreviewed entries).

Sub-pathway: N(2)-acetyl-L-ornithine from L-glutamate
Step 2 of 4: acetylglutamate kinase (EC 2.7.2.8). Genes: FLL46_15740 (A0A545UAD6), argB (FLL46_06595, A0A545UFE6)
  N-acetyl-L-glutamate + ATP = N-acetyl-L-glutamyl 5-phosphate + ADP [RHEA:14629]
Step 3 of 4: N-acetyl-gamma-glutamyl-phosphate reductase (EC 1.2.1.38). Genes: argC (FLL46_06590, A0A545UFD8)
  N-acetyl-L-glutamate 5-semialdehyde + phosphate + NADP(+) = N-acetyl-L-glutamyl 5-phosphate + NADPH + H(+) [RHEA:21588]
Step 4 of 4: acetylornithine transaminase (EC 2.6.1.11). Genes: argD (FLL46_25800, A0A545TWH1)
  N(2)-acetyl-L-ornithine + 2-oxoglutarate = N-acetyl-L-glutamate 5-semialdehyde + L-glutamate [RHEA:18049]

Sub-pathway: carbamoyl phosphate from bicarbonate
Step 1 of 1: carbamoyl-phosphate synthase (glutamine-hydrolyzing) (EC 6.3.5.5). Genes: carA (FLL46_05550, A0A545UI04)
  hydrogencarbonate + L-glutamine + 2 ATP + H2O = carbamoyl phosphate + L-glutamate + 2 ADP + phosphate + 2 H(+) [RHEA:18633]
  L-glutamine + H2O = L-glutamate + NH4(+) [RHEA:15889]
Step 1 of 1: carbamoyl-phosphate synthase (glutamine-hydrolyzing) (EC 6.3.5.5); carbamoyl-phosphate synthase (ammonia) (EC 6.3.4.16). Genes: carB (FLL46_05555, A0A545UHP8)
  hydrogencarbonate + L-glutamine + 2 ATP + H2O = carbamoyl phosphate + L-glutamate + 2 ADP + phosphate + 2 H(+) [RHEA:18633]
  hydrogencarbonate + NH4(+) + 2 ATP = carbamoyl phosphate + 2 ADP + phosphate + 2 H(+) [RHEA:18029]

Sub-pathway: L-arginine from L-ornithine and carbamoyl phosphate
Step 3 of 3: argininosuccinate lyase (EC 4.3.2.1). Genes: argH (FLL46_15750, A0A545UA74)
  2-(N(omega)-L-arginino)succinate = fumarate + L-arginine [RHEA:24020]

Not placed at a step:
Member: N-acetylornithine carbamoyltransferase (EC 2.1.3.9). Genes: argF' (FLL46_15725, A0A545UA81)
  N(2)-acetyl-L-ornithine + carbamoyl phosphate = N(2)-acetyl-L-citrulline + phosphate + H(+) [RHEA:18609]
Member. Genes: argE' (FLL46_15735, A0A545UA79)
  N(2)-acetyl-L-citrulline + H2O = L-citrulline + acetate [RHEA:61092]
Other members. Genes: argG (FLL46_15730, A0A545UA78)
